MapMan bin: Lipid metabolism > glycerolipid biosynthesis > phosphatidylglycerol > phosphatidylglycerophosphate phosphatase (PGPP)
Species: Solanum lycopersicum
Database: MapMan bin assignment (PLAZA 5.0)
Identifier: 5.2.7.3
Parent bin: Lipid metabolism > glycerolipid biosynthesis > phosphatidylglycerol

Genes assigned to this bin (2):
- LOC101261489 (phosphatidylglycerophosphate phosphatase 1, chloroplastic/mitochondrial-like)
- LOC101255115 (phosphatidylglycerophosphate phosphatase 1, chloroplastic/mitochondrial)
